Chorismate biosynthesis in Chryseolinea serpens

Class: Metabolic intermediate biosynthesis. Proteins placed by automatic annotation (unreviewed entries).

Sub-pathway: chorismate from D-erythrose 4-phosphate and phosphoenolpyruvate
Step 3 of 7: 3-dehydroquinate dehydratase (EC 4.2.1.10). Genes: aroQ (SAMN04488109_4111, A0A1M5TJ86)
  3-dehydroquinate = 3-dehydroshikimate + H2O [RHEA:21096]
Step 5 of 7: shikimate kinase (EC 2.7.1.71). Genes: aroK (SAMN04488109_2365, A0A1M5NIL3)
  shikimate + ATP = 3-phosphoshikimate + ADP + H(+) [RHEA:13121]
Step 6 of 7: 3-phosphoshikimate 1-carboxyvinyltransferase (EC 2.5.1.19). Genes: aroA (SAMN04488109_5776, A0A1M5WK15)
  3-phosphoshikimate + phosphoenolpyruvate = 5-O-(1-carboxyvinyl)-3-phosphoshikimate + phosphate [RHEA:21256]
Step 7 of 7: chorismate synthase (EC 4.2.3.5). Genes: aroC (SAMN04488109_5643, A0A1M5WFW2)
  5-O-(1-carboxyvinyl)-3-phosphoshikimate = chorismate + phosphate [RHEA:21020]
